Organism: Pseudonocardia thermophila. Proteins placed by automatic annotation (unreviewed entries).

Member: trehalose-phosphatase (EC 3.1.3.12). Genes: SAMN05443637_110210 (A0A1M6UP54)
  alpha,alpha-trehalose 6-phosphate + H2O = alpha,alpha-trehalose + phosphate [RHEA:23420]
Other members. Genes: SAMN05443637_11317 (A0A1M6VRU3)

Pathway: trehalose biosynthesis (glycan biosynthesis) in Pseudonocardia thermophila.
